Bacterial chemotaxis - Luteibacter flocculans
KEGG pathway lfl02030
Organism: Luteibacter flocculans (Prokaryotes > Bacteria > other Gammaproteobacteria > Luteibacter)
Projected from a reference pathway through KEGG orthologs, so not all of it need apply to this organism.
Class: Cellular Processes > Cell motility

Interactions and regulation (reference wiring, genes placed by orthology):
IM816_05170 [cheA]/IM816_13285 [cheA] activates cheY/IM816_05165 [cheY], IM816_05195 [cheB]/IM816_14000 [cheB]/IM816_08385 [cheBR] and IM816_13495 [cheV] by phosphorylation.
IM816_05195 [cheB]/IM816_14000 [cheB]/IM816_08385 [cheBR] activates and inhibits IM816_01380 [mcp] group (IM816_01380 [mcp], IM816_05180 [mcp], IM816_05200 [mcp], IM816_08625 [mcp], IM816_10570 [mcp], IM816_10590 [mcp], IM816_13500 [mcp]) by demethylation.
IM816_01380 [mcp] group activates the complex of IM816_05175 [cheW]/IM816_10585 [cheW]/IM816_13260 [cheW] + IM816_05170 [cheA]/IM816_13285 [cheA].
cheY/IM816_05165 [cheY] acts indirectly on the complex of fliN + fliM + fliG.
The complex of fliN + fliM + fliG acts indirectly on the complex of motA/IM816_13280 [motA] + motB/motD.
cheD/IM816_10580 [cheD] activates IM816_01380 [mcp] group.
IM816_05185 [cheR] group (IM816_05185 [cheR], IM816_10575 [cheR], IM816_13995 [cheR], IM816_08385 [cheBR]) activates and inhibits IM816_01380 [mcp] group by methylation.
IM816_13290 [cheZ] inhibits cheY/IM816_05165 [cheY] by dephosphorylation.
fliN inhibits cheY/IM816_05165 [cheY] by dephosphorylation.
D-Ribose activates rbsB.

Genes:
IM816_01380: cache domain-containing protein [K03406]
IM816_05180: MCP four helix bundle domain-containing protein [K03406]
IM816_05200: methyl-accepting chemotaxis protein [K03406]
IM816_08625: MCP four helix bundle domain-containing protein [K03406]
IM816_10570: PAS domain-containing methyl-accepting chemotaxis protein [K03406]
IM816_10590: methyl-accepting chemotaxis protein [K03406]
IM816_13500: chemotaxis protein [K03406]
rbsB (IM816_00065): ribose ABC transporter substrate-binding protein RbsB [K10439]
IM816_05170: chemotaxis protein CheA [K03407; EC 2.7.13.3]
IM816_13285: chemotaxis protein CheA [K03407; EC 2.7.13.3]
IM816_05175: purine-binding chemotaxis protein CheW [K03408]
IM816_10585: chemotaxis protein CheW [K03408]
IM816_13260: chemotaxis protein CheW [K03408]
IM816_05165: response regulator [K03413]
cheY (IM816_13295): chemotaxis response regulator CheY [K03413]
IM816_13290: protein phosphatase CheZ [K03414]
IM816_05195: chemotaxis response regulator protein-glutamate methylesterase [K03412; EC 3.1.1.61, 3.5.1.44]
IM816_14000: chemotaxis protein CheB [K03412; EC 3.1.1.61, 3.5.1.44]
IM816_08385: PAS domain S-box protein [K13924; EC 2.1.1.80, 3.1.1.61]
IM816_13495: chemotaxis protein CheV [K03415]
cheD (IM816_05190): chemoreceptor glutamine deamidase CheD [K03411; EC 3.5.1.44]
IM816_10580: chemotaxis protein CheD [K03411; EC 3.5.1.44]
IM816_05185: protein-glutamate O-methyltransferase [K00575; EC 2.1.1.80]
IM816_10575: protein-glutamate O-methyltransferase CheR [K00575; EC 2.1.1.80]
IM816_13995: protein-glutamate O-methyltransferase CheR [K00575; EC 2.1.1.80]
fliG (IM816_13390): flagellar motor switch protein FliG [K02410]
fliM (IM816_13360): flagellar motor switch protein FliM [K02416]
fliN (IM816_13345): flagellar motor switch protein FliN [K02417]
motA (IM816_03530): flagellar motor stator protein MotA [K02556]
IM816_13280: flagellar motor protein [K02556]
motB (IM816_03535): flagellar motor protein MotB [K02557]
motD (IM816_13275): flagellar motor protein MotD [K02557]
